A KEGG organism pathway
Organism: Bactrocera dorsalis (oriental fruit fly) (Eukaryotes > Animals > Insects > Diptera)
Projected from a reference pathway through KEGG orthologs, so not all of it need apply to this organism.

## Reaction sequence 1
1. Acetyl-[acyl-carrier protein] + Malonyl-[acyl-carrier protein] => Acetoacetyl-[acp]. Acetyl-[acyl-carrier protein] + Malonyl-[acyl-carrier protein] <=> Acetoacetyl-[acp] + CO2 + Acyl-carrier protein (R04355, EC 2.3.1.179, 2.3.1.85). Catalysed by fatty acid synthase, animal type: 105226031, FASN1 (105226742), 105234016; 3-oxoacyl-[acyl-carrier-protein] synthase II: 105234158.
2. Acetoacetyl-[acp] <=> (3R)-3-Hydroxybutanoyl-[acyl-carrier protein]. (3R)-3-Hydroxybutanoyl-[acyl-carrier protein] + NADP+ <=> Acetoacetyl-[acp] + NADPH + H+ (R04533, EC 2.3.1.85). Catalysed by fatty acid synthase, animal type: 105226031, FASN1, 105234016.
3. (3R)-3-Hydroxybutanoyl-[acyl-carrier protein] <=> But-2-enoyl-[acyl-carrier protein]. (3R)-3-Hydroxybutanoyl-[acyl-carrier protein] <=> But-2-enoyl-[acyl-carrier protein] + H2O (R04428, EC 2.3.1.85). Catalysed by fatty acid synthase, animal type: 105226031, FASN1, 105234016.
4. But-2-enoyl-[acyl-carrier protein] <=> Butyryl-[acp]. Butyryl-[acp] + NADP+ <=> But-2-enoyl-[acyl-carrier protein] + NADPH + H+ (R04430, EC 2.3.1.85, 1.3.1.-). Catalysed by fatty acid synthase, animal type: 105226031, FASN1, 105234016; mitochondrial enoyl-[acyl-carrier protein] reductase / trans-2-enoyl-CoA reductase: 105232829, 109579388.
5. Butyryl-[acp] + Malonyl-[acyl-carrier protein] => 3-Oxohexanoyl-[acp]. Butyryl-[acp] + Malonyl-[acyl-carrier protein] <=> 3-Oxohexanoyl-[acp] + CO2 + Acyl-carrier protein (R04952, EC 2.3.1.179, 2.3.1.85). Catalysed by fatty acid synthase, animal type: 105226031, FASN1, 105234016; 3-oxoacyl-[acyl-carrier-protein] synthase II: 105234158.
6. 3-Oxohexanoyl-[acp] <=> (3R)-3-Hydroxyhexanoyl-[acyl-carrier protein]. (3R)-3-Hydroxyhexanoyl-[acyl-carrier protein] + NADP+ <=> 3-Oxohexanoyl-[acp] + NADPH + H+ (R04953, EC 2.3.1.85). Catalysed by fatty acid synthase, animal type: 105226031, FASN1, 105234016.
7. (3R)-3-Hydroxyhexanoyl-[acyl-carrier protein] <=> trans-Hex-2-enoyl-[acp]. (3R)-3-Hydroxyhexanoyl-[acyl-carrier protein] <=> trans-Hex-2-enoyl-[acp] + H2O (R04954, EC 2.3.1.85). Catalysed by fatty acid synthase, animal type: 105226031, FASN1, 105234016.
8. trans-Hex-2-enoyl-[acp] <=> Hexanoyl-[acp]. Hexanoyl-[acp] + NADP+ <=> trans-Hex-2-enoyl-[acp] + NADPH + H+ (R04956, EC 2.3.1.85, 1.3.1.-). Catalysed by fatty acid synthase, animal type: 105226031, FASN1, 105234016; mitochondrial enoyl-[acyl-carrier protein] reductase / trans-2-enoyl-CoA reductase: 105232829, 109579388.
9. Hexanoyl-[acp] + Malonyl-[acyl-carrier protein] => 3-Oxooctanoyl-[acp]. Hexanoyl-[acp] + Malonyl-[acyl-carrier protein] <=> 3-Oxooctanoyl-[acp] + CO2 + Acyl-carrier protein (R04957, EC 2.3.1.179, 2.3.1.85). Catalysed by fatty acid synthase, animal type: 105226031, FASN1, 105234016; 3-oxoacyl-[acyl-carrier-protein] synthase II: 105234158.
10. 3-Oxooctanoyl-[acp] <=> (3R)-3-Hydroxyoctanoyl-[acyl-carrier protein]. (3R)-3-Hydroxyoctanoyl-[acyl-carrier protein] + NADP+ <=> 3-Oxooctanoyl-[acp] + NADPH + H+ (R04536, EC 2.3.1.85). Catalysed by fatty acid synthase, animal type: 105226031, FASN1, 105234016.
11. (3R)-3-Hydroxyoctanoyl-[acyl-carrier protein] <=> trans-Oct-2-enoyl-[acp]. (3R)-3-Hydroxyoctanoyl-[acyl-carrier protein] <=> trans-Oct-2-enoyl-[acp] + H2O (R04537, EC 2.3.1.85). Catalysed by fatty acid synthase, animal type: 105226031, FASN1, 105234016.
12. trans-Oct-2-enoyl-[acp] <=> Octanoyl-[acp]. Octanoyl-[acp] + NADP+ <=> trans-Oct-2-enoyl-[acp] + NADPH + H+ (R04959, EC 2.3.1.85, 1.3.1.-). Catalysed by fatty acid synthase, animal type: 105226031, FASN1, 105234016; mitochondrial enoyl-[acyl-carrier protein] reductase / trans-2-enoyl-CoA reductase: 105232829, 109579388.
13. Octanoyl-[acp] + Malonyl-[acyl-carrier protein] => 3-Oxodecanoyl-[acp]. Octanoyl-[acp] + Malonyl-[acyl-carrier protein] <=> 3-Oxodecanoyl-[acp] + CO2 + Acyl-carrier protein (R04960, EC 2.3.1.179, 2.3.1.85). Catalysed by fatty acid synthase, animal type: 105226031, FASN1, 105234016; 3-oxoacyl-[acyl-carrier-protein] synthase II: 105234158.
14. 3-Oxodecanoyl-[acp] <=> (3R)-3-Hydroxydecanoyl-[acyl-carrier protein]. (3R)-3-Hydroxydecanoyl-[acyl-carrier protein] + NADP+ <=> 3-Oxodecanoyl-[acp] + NADPH (R04534, EC 2.3.1.85). Catalysed by fatty acid synthase, animal type: 105226031, FASN1, 105234016.
15. (3R)-3-Hydroxydecanoyl-[acyl-carrier protein] <=> trans-Dec-2-enoyl-[acp]. (3R)-3-Hydroxydecanoyl-[acyl-carrier protein] <=> trans-Dec-2-enoyl-[acp] + H2O (R04535, EC 2.3.1.85). Catalysed by fatty acid synthase, animal type: 105226031, FASN1, 105234016.
16. trans-Dec-2-enoyl-[acp] <=> Decanoyl-[acp]. Decanoyl-[acp] + NADP+ <=> trans-Dec-2-enoyl-[acp] + NADPH + H+ (R04962, EC 2.3.1.85, 1.3.1.-). Catalysed by fatty acid synthase, animal type: 105226031, FASN1, 105234016; mitochondrial enoyl-[acyl-carrier protein] reductase / trans-2-enoyl-CoA reductase: 105232829, 109579388.
17. Decanoyl-[acp] + Malonyl-[acyl-carrier protein] => 3-Oxododecanoyl-[acp]. Decanoyl-[acp] + Malonyl-[acyl-carrier protein] <=> 3-Oxododecanoyl-[acp] + CO2 + Acyl-carrier protein (R04963, EC 2.3.1.179, 2.3.1.85). Catalysed by fatty acid synthase, animal type: 105226031, FASN1, 105234016; 3-oxoacyl-[acyl-carrier-protein] synthase II: 105234158.
18. 3-Oxododecanoyl-[acp] <=> (3R)-3-Hydroxydodecanoyl-[acyl-carrier protein]. (3R)-3-Hydroxydodecanoyl-[acyl-carrier protein] + NADP+ <=> 3-Oxododecanoyl-[acp] + NADPH + H+ (R04964, EC 2.3.1.85). Catalysed by fatty acid synthase, animal type: 105226031, FASN1, 105234016.
19. (3R)-3-Hydroxydodecanoyl-[acyl-carrier protein] <=> trans-Dodec-2-enoyl-[acp]. (3R)-3-Hydroxydodecanoyl-[acyl-carrier protein] <=> trans-Dodec-2-enoyl-[acp] + H2O (R04965, EC 2.3.1.85). Catalysed by fatty acid synthase, animal type: 105226031, FASN1, 105234016.
20. trans-Dodec-2-enoyl-[acp] <=> Dodecanoyl-[acyl-carrier protein]. Dodecanoyl-[acyl-carrier protein] + NADP+ <=> trans-Dodec-2-enoyl-[acp] + NADPH + H+ (R04725, EC 2.3.1.85, 1.3.1.-). Catalysed by fatty acid synthase, animal type: 105226031, FASN1, 105234016; mitochondrial enoyl-[acyl-carrier protein] reductase / trans-2-enoyl-CoA reductase: 105232829, 109579388.
21. Dodecanoyl-[acyl-carrier protein] + Malonyl-[acyl-carrier protein] => 3-Oxotetradecanoyl-[acp]. Dodecanoyl-[acyl-carrier protein] + Malonyl-[acyl-carrier protein] <=> 3-Oxotetradecanoyl-[acp] + CO2 + Acyl-carrier protein (R04726, EC 2.3.1.179, 2.3.1.85). Catalysed by fatty acid synthase, animal type: 105226031, FASN1, 105234016; 3-oxoacyl-[acyl-carrier-protein] synthase II: 105234158.
22. 3-Oxotetradecanoyl-[acp] <=> (3R)-3-Hydroxytetradecanoyl-[acyl-carrier protein]. (3R)-3-Hydroxytetradecanoyl-[acyl-carrier protein] + NADP+ <=> 3-Oxotetradecanoyl-[acp] + NADPH + H+ (R04566, EC 2.3.1.85). Catalysed by fatty acid synthase, animal type: 105226031, FASN1, 105234016.
23. (3R)-3-Hydroxytetradecanoyl-[acyl-carrier protein] <=> trans-Tetradec-2-enoyl-[acp]. (3R)-3-Hydroxytetradecanoyl-[acyl-carrier protein] <=> trans-Tetradec-2-enoyl-[acp] + H2O (R04568, EC 2.3.1.85). Catalysed by fatty acid synthase, animal type: 105226031, FASN1, 105234016.
24. trans-Tetradec-2-enoyl-[acp] <=> Tetradecanoyl-[acp]. Tetradecanoyl-[acp] + NADP+ <=> trans-Tetradec-2-enoyl-[acp] + NADPH + H+ (R04967, EC 2.3.1.85, 1.3.1.-). Catalysed by fatty acid synthase, animal type: 105226031, FASN1, 105234016; mitochondrial enoyl-[acyl-carrier protein] reductase / trans-2-enoyl-CoA reductase: 105232829, 109579388.
25. Tetradecanoyl-[acp] + Malonyl-[acyl-carrier protein] => 3-Oxohexadecanoyl-[acp]. Tetradecanoyl-[acp] + Malonyl-[acyl-carrier protein] <=> 3-Oxohexadecanoyl-[acp] + CO2 + Acyl-carrier protein (R04968, EC 2.3.1.179, 2.3.1.85). Catalysed by fatty acid synthase, animal type: 105226031, FASN1, 105234016; 3-oxoacyl-[acyl-carrier-protein] synthase II: 105234158.
26. 3-Oxohexadecanoyl-[acp] <=> (3R)-3-Hydroxypalmitoyl-[acyl-carrier protein]. (3R)-3-Hydroxypalmitoyl-[acyl-carrier protein] + NADP+ <=> 3-Oxohexadecanoyl-[acp] + NADPH + H+ (R04543, EC 2.3.1.85). Catalysed by fatty acid synthase, animal type: 105226031, FASN1, 105234016.
27. (3R)-3-Hydroxypalmitoyl-[acyl-carrier protein] <=> trans-Hexadec-2-enoyl-[acp]. (3R)-3-Hydroxypalmitoyl-[acyl-carrier protein] <=> trans-Hexadec-2-enoyl-[acp] + H2O (R04544, EC 2.3.1.85). Catalysed by fatty acid synthase, animal type: 105226031, FASN1, 105234016.
28. trans-Hexadec-2-enoyl-[acp] <=> Hexadecanoyl-[acp]. Hexadecanoyl-[acp] + NADP+ <=> trans-Hexadec-2-enoyl-[acp] + NADPH + H+ (R04970, EC 2.3.1.85, 1.3.1.-). Catalysed by fatty acid synthase, animal type: 105226031, FASN1, 105234016; mitochondrial enoyl-[acyl-carrier protein] reductase / trans-2-enoyl-CoA reductase: 105232829, 109579388.

## Reaction sequence 2
1. Acetyl-CoA <=> Malonyl-CoA. ATP + Acetyl-CoA + HCO3- <=> ADP + Orthophosphate + Malonyl-CoA (R00742, EC 6.4.1.2). Catalysed by acetyl-CoA carboxylase / biotin carboxylase 1: ACC (105228969).
2. Malonyl-CoA => Malonyl-[acyl-carrier protein]. Malonyl-CoA + Acyl-carrier protein <=> CoA + Malonyl-[acyl-carrier protein] (R01626, EC 2.3.1.39, 2.3.1.85). Catalysed by [acyl-carrier-protein] S-malonyltransferase: beg (105224782); fatty acid synthase, animal type: 105226031, FASN1, 105234016.
3. From the substrate of step 1: Acetyl-CoA => Acetyl-[acyl-carrier protein]. Acetyl-CoA + Acyl-carrier protein <=> CoA + Acetyl-[acyl-carrier protein] (R01624, EC 2.3.1.85). Catalysed by fatty acid synthase, animal type: 105226031, FASN1, 105234016.
4. Acetyl-[acyl-carrier protein] + Malonyl-[acyl-carrier protein] => Acetoacetyl-[acp]. Reaction R04355 (105226031, FASN1, 105234016, 105234158), as in step 1 of reaction sequence 1.

## Further reactions
* Hexadecanoic acid => Palmitoyl-CoA. ATP + Hexadecanoic acid + CoA <=> AMP + Palmitoyl-CoA + Diphosphate (R01280, EC 6.2.1.3). Catalysed by long-chain-fatty-acid---CoA ligase: 105227870, Acsl (105222296); long-chain-fatty-acid---CoA ligase: bgm (105232303), 105232306, 105232304, 105232305.
* Acyl-[acyl-carrier protein] + Malonyl-[acyl-carrier protein] => 3-Oxoacyl-[acyl-carrier protein]. Acyl-[acyl-carrier protein] + Malonyl-[acyl-carrier protein] <=> 3-Oxoacyl-[acyl-carrier protein] + CO2 + Acyl-carrier protein (R02768, EC 2.3.1.179). Catalysed by 3-oxoacyl-[acyl-carrier-protein] synthase II: 105234158.
* trans-2,3-Dehydroacyl-[acyl-carrier protein] <=> Acyl-[acyl-carrier protein]. Acyl-[acyl-carrier protein] + NADP+ <=> trans-2,3-Dehydroacyl-[acyl-carrier protein] + NADPH + H+ (R01404, EC 1.3.1.-). Catalysed by fatty acid synthase, animal type: 105226031, FASN1, 105234016; mitochondrial enoyl-[acyl-carrier protein] reductase / trans-2-enoyl-CoA reductase: 105232829, 109579388.
* Hexadecanoyl-[acp] + Malonyl-[acyl-carrier protein] => 3-Oxostearoyl-[acp]. Hexadecanoyl-[acp] + Malonyl-[acyl-carrier protein] <=> 3-Oxostearoyl-[acp] + Acyl-carrier protein + CO2 (R07762, EC 2.3.1.179). Catalysed by 3-oxoacyl-[acyl-carrier-protein] synthase II: 105234158.
* Tetradecanoyl-[acp] => Tetradecanoic acid. Tetradecanoyl-[acp] + H2O <=> Acyl-carrier protein + Tetradecanoic acid (R08159, EC 3.1.2.14). Catalysed by fatty acid synthase, animal type: 105226031, FASN1, 105234016.
* Hexadecanoyl-[acp] => Hexadecanoic acid. Hexadecanoyl-[acp] + H2O <=> Acyl-carrier protein + Hexadecanoic acid (R01706, EC 2.3.1.85). Catalysed by fatty acid synthase, animal type: 105226031, FASN1, 105234016.
* Malonyl-CoA + Acetyl-CoA => Long-chain fatty acid. Acetyl-CoA + n Malonyl-CoA + 2n NADPH + 2n H+ <=> Long-chain fatty acid + n CO2 + 2n NADP+ + (n+1) CoA + n H2O (R05188, EC 2.3.1.85). Catalysed by fatty acid synthase, animal type: 105226031, FASN1, 105234016.
* Long-chain fatty acid => Long-chain acyl-CoA. ATP + Long-chain fatty acid + CoA <=> AMP + Diphosphate + Long-chain acyl-CoA (R00390, EC 6.2.1.3). Catalysed by long-chain-fatty-acid---CoA ligase: 105227870, Acsl; long-chain-fatty-acid---CoA ligase: bgm, 105232306, 105232304, 105232305.

## Other genes on the map
* ND-ACP (105232863): acyl carrier protein, mitochondrial isoform X1 [K03955]
* 105233924: estradiol 17-beta-dehydrogenase 8 [K13370; EC 1.1.1.62, 1.1.1.239]

This pathway is Fatty acid biosynthesis - Bactrocera dorsalis (oriental fruit fly).
KEGG pathway bdr00061
Class: Metabolism > Lipid metabolism

## Modules complete in this genome
* beta-Oxidation, acyl-CoA synthesis (M00086)
* Fatty acid biosynthesis, initiation (M00082)
* Fatty acid biosynthesis, elongation (M00083)
